L-arginine biosynthesis in Chryseobacterium piperi

Class: Amino-acid biosynthesis. Proteins placed by automatic annotation (unreviewed entries).

Sub-pathway: N(2)-acetyl-L-ornithine from L-glutamate
Step 2 of 4: acetylglutamate kinase (EC 2.7.2.8). Genes: argB (IQ37_07305, A0A086BJL2)
  N-acetyl-L-glutamate + ATP = N-acetyl-L-glutamyl 5-phosphate + ADP [RHEA:14629]
Step 3 of 4: N-acetyl-gamma-glutamyl-phosphate reductase (EC 1.2.1.38). Genes: argC (IQ37_07320, A0A086BJL5)
  N-acetyl-L-glutamate 5-semialdehyde + phosphate + NADP(+) = N-acetyl-L-glutamyl 5-phosphate + NADPH + H(+) [RHEA:21588]

Sub-pathway: carbamoyl phosphate from bicarbonate
Step 1 of 1: carbamoyl-phosphate synthase (glutamine-hydrolyzing) (EC 6.3.5.5). Genes: carA (IQ37_07280, A0A086BJK7)
  hydrogencarbonate + L-glutamine + 2 ATP + H2O = carbamoyl phosphate + L-glutamate + 2 ADP + phosphate + 2 H(+) [RHEA:18633]
  L-glutamine + H2O = L-glutamate + NH4(+) [RHEA:15889]
Step 1 of 1: carbamoyl-phosphate synthase (glutamine-hydrolyzing) (EC 6.3.5.5); carbamoyl-phosphate synthase (ammonia) (EC 6.3.4.16). Genes: carB (IQ37_07270, A0A086BJK5)
  hydrogencarbonate + L-glutamine + 2 ATP + H2O = carbamoyl phosphate + L-glutamate + 2 ADP + phosphate + 2 H(+) [RHEA:18633]
  hydrogencarbonate + NH4(+) + 2 ATP = carbamoyl phosphate + 2 ADP + phosphate + 2 H(+) [RHEA:18029]

Sub-pathway: L-arginine from L-ornithine and carbamoyl phosphate
Step 3 of 3: argininosuccinate lyase (EC 4.3.2.1). Genes: argH (IQ37_07295, A0A086BJL0)
  2-(N(omega)-L-arginino)succinate = fumarate + L-arginine [RHEA:24020]

Not placed at a step:
Member: N-succinylornithine carbamoyltransferase (EC 2.1.3.11). Genes: argF' (IQ37_07310, A0A086BJL3)
  N(2)-succinyl-L-ornithine + carbamoyl phosphate = N(2)-succinyl-L-citrulline + phosphate + H(+) [RHEA:25884]
Other members. Genes: IQ37_07325 (A0A086BJL6)
